Menaquinone biosynthesis in Candidatus Filomicrobium marinum

Class: Quinol/quinone metabolism. Proteins placed by automatic annotation (unreviewed entries).

Sub-pathway: menaquinol from 1,4-dihydroxy-2-naphthoate
Step 2 of 2: demethylmenaquinone methyltransferase (EC 2.1.1.163); 2-methoxy-6-polyprenyl-1,4-benzoquinol methylase (EC 2.1.1.201). Genes: ubiE (YBN1229_v1_1285, A0A0D6JDP5)
  a 2-demethylmenaquinol + S-adenosyl-L-methionine = a menaquinol + S-adenosyl-L-homocysteine + H(+) [RHEA:42640]
  a 2-methoxy-6-(all-trans-polyprenyl)benzene-1,4-diol + S-adenosyl-L-methionine = a 5-methoxy-2-methyl-3-(all-trans-polyprenyl)benzene-1,4-diol + S-adenosyl-L-homocysteine + H(+) [RHEA:28286]
